Amino acids and related molecules in Azospirillum thiophilum BV S
Subsystem of EMBL GEMs Azospirillum thiophilum BV S, a genome-scale metabolic model of Azospirillum thiophilum BV S. It holds 8 reactions and 6 genes.
The model file names no subsystems; reactions are grouped by the subsystem or pathway that their identifiers have in BiGG, VMH, KEGG or MetaCyc, so a group may be only a fragment of its pathway.

1. Arginase (ARGN_1), EC 3.5.3.1
   L-Arginine + H2O → Urea + L Ornithine  (cytosol)
   Genes: WP_045585830.1

2. Ornithine carbamoyltransferase (OCBT_1), EC 2.1.3.3
   Carbamoyl phosphate + L Ornithine ⇌ L-Citrulline + H+ + Phosphate  (cytosol)
   Genes: WP_045581084.1

3. D alanyl aminopeptidase (DAAOP), EC 3.4.13.22
   D-Alanyl-D-alanine + H2O → 2 D-Alanine  (extracellular space)
   Genes: WP_045582916.1

4. Dihydroxy acid dehydratase  2 3 dihydroxy 3 methylpentanoate (DHAD3)
   (R)-2,3-Dihydroxy-3-methylpentanoate → H2O + R 2 Oxo 3 methylpentanoate  (cytosol)
   Genes: WP_045584799.1

5. Isoleucine dehydrogenase (ILEDHr), EC 1.4.1.20, 1.4.1.9
   H2O + L-Isoleucine + NAD+ ⇌ H+ + NADH + Ammonium + R 2 Oxo 3 methylpentanoate  (cytosol)

6. Histidinol phosphate transaminase (HSTPTr), EC 2.6.1.9
   L-Glutamate + 3-(Imidazol-4-yl)-2-oxopropyl phosphate → 2-Oxoglutarate + H+ + L-Histidinol phosphate  (cytosol)
   Genes: WP_045584096.1 or WP_045585475.1

7. Methylmalonate semialdehyde dehydrogenase  acylating (MMSDHir)
   CoA + NAD+ + S Methylmalonate semialdehyde → CO2 + NADH + Propanoyl-CoA  (cytosol)

8. 5 deoxyribos 5 ylhomocysteinase (RHCYS), EC 4.4.1.21
   H2O + S-Ribosyl-L-homocysteine → L-Homocysteine + D-Ribose  (cytosol)